MapMan bin: Amino acid metabolism > amino acid degradation > branched-chain amino acids > branched-chain alpha-keto acid dehydrogenase complex > lipoamide acyltransferase component E2
Species: Arabidopsis thaliana
Database: MapMan bin assignment (MapMan store resource 532)
Identifier: 4.6.7.2.2
Parent bin: Amino acid metabolism > amino acid degradation > branched-chain amino acids > branched-chain alpha-keto acid dehydrogenase complex

Genes assigned to this bin (1):
- BCE2 (2-oxoacid dehydrogenases acyltransferase family protein)
